# RNA processing > organelle machinery > RNA modification > C-to-U RNA editing > PPR-type RNA editing factor activities > RNA editing factor (MEF18)

Organism: Dioscorea dumetorum
Source: MapMan bin assignment (PLAZA 5.0)

Genes assigned to this bin (2):
- DDU272G0517
- DDU243G0017

Identifier: 16.11.3.3.4.13
Parent bin: RNA processing > organelle machinery > RNA modification > C-to-U RNA editing > PPR-type RNA editing factor activities
